Organism: Rhodococcus wratislaviensis. Proteins placed by automatic annotation (unreviewed entries).

Member: glycine hydroxymethyltransferase (EC 2.1.2.1). Genes: glyA (Rhow_001897, A0A402BYW2), glyA (Rhow_005983, A0A402C060), glyA (Rhow_007046, A0A402CH78)
  (6R)-5,10-methylene-5,6,7,8-tetrahydrofolate + glycine + H2O = (6S)-5,6,7,8-tetrahydrofolate + L-serine [RHEA:15481]
Member: methylenetetrahydrofolate reductase (NADH) (EC 1.5.1.54); methylenetetrahydrofolate reductase [NAD(P)H] (EC 1.5.1.20). Genes: Rhow_006537 (A0A402C0K8)
  (6S)-5-methyl-5,6,7,8-tetrahydrofolate + NAD(+) = (6R)-5,10-methylene-5,6,7,8-tetrahydrofolate + NADH + H(+) [RHEA:19821]
Member: methylenetetrahydrofolate dehydrogenase (NADP(+)) (EC 1.5.1.5); methenyltetrahydrofolate cyclohydrolase (EC 3.5.4.9). Genes: folD (Rhow_005980, A0A402C055), folD (Rhow_007673, A0A402CIK8)
  (6R)-5,10-methylene-5,6,7,8-tetrahydrofolate + NADP(+) = (6R)-5,10-methenyltetrahydrofolate + NADPH [RHEA:22812]
  (6R)-5,10-methenyltetrahydrofolate + H2O = (6R)-10-formyltetrahydrofolate + H(+) [RHEA:23700]
Member: methenyltetrahydrofolate cyclohydrolase (EC 3.5.4.9); methylenetetrahydrofolate dehydrogenase (NADP(+)) (EC 1.5.1.5). Genes: folD (Rhow_006903, A0A402CGR8)
  (6R)-5,10-methenyltetrahydrofolate + H2O = (6R)-10-formyltetrahydrofolate + H(+) [RHEA:23700]
  (6R)-5,10-methylene-5,6,7,8-tetrahydrofolate + NADP(+) = (6R)-5,10-methenyltetrahydrofolate + NADPH [RHEA:22812]

Pathway: tetrahydrofolate interconversion (one-carbon metabolism) in Rhodococcus wratislaviensis.
